Phospholipid metabolism in Sphingobium subterraneum

Class: Lipid metabolism. Proteins placed by automatic annotation (unreviewed entries).

Member: acyl phosphate:glycerol-3-phosphate acyltransferase (EC 2.3.1.275). Genes: plsY (FHS92_000988, A0A841J4W6)
  an acyl phosphate + sn-glycerol 3-phosphate = a 1-acyl-sn-glycero-3-phosphate + phosphate [RHEA:34075]
Member: phosphate acyltransferase (EC 2.3.1.274). Genes: plsX (FHS92_001033, A0A841J1C4)
  a fatty acyl-[ACP] + phosphate = an acyl phosphate + holo-[ACP] [RHEA:42292]
